Pathway: alpha-Linolenic acid metabolism - Pseudomonas synxantha LBUM223
KEGG pathway pfb00592
Organism: Pseudomonas synxantha LBUM223 (Prokaryotes > Bacteria > other Gammaproteobacteria > Pseudomonas)
Derived from the reference map by orthology, which does not show that the pathway is active here.
Class: Metabolism > Lipid metabolism

Reactions:
  3-Oxo-OPC8-CoA => OPC6-CoA. OPC6-CoA + Acetyl-CoA <=> CoA + 3-Oxo-OPC8-CoA (R07891, EC 2.3.1.16). Catalysed by acetyl-CoA acyltransferase: VO64_4696, VO64_5223.
  3-Oxo-OPC6-CoA => OPC4-CoA. OPC4-CoA + Acetyl-CoA <=> CoA + 3-Oxo-OPC6-CoA (R07895, EC 2.3.1.16). Catalysed by acetyl-CoA acyltransferase: VO64_4696, VO64_5223.
  3-Oxo-OPC4-CoA => (+)-7-Isojasmonic acid CoA. (+)-7-Isojasmonic acid CoA + Acetyl-CoA <=> CoA + 3-Oxo-OPC4-CoA (R07899, EC 2.3.1.16). Catalysed by acetyl-CoA acyltransferase: VO64_4696, VO64_5223.
